Ribosome - Paraburkholderia caledonica
KEGG pathway pcj03010
Organism: Paraburkholderia caledonica (Prokaryotes > Bacteria > Betaproteobacteria > Paraburkholderia)
Genes are placed on KEGG's reference pathway by orthology. The organism may not use every step.
Only part of this genome's gene assignments is listed here.
Class: Genetic Information Processing > Translation

## Genes
  CUJ87_15190: 16S ribosomal RNA [K01977]
  CUJ87_16075: 23S ribosomal RNA [K01980]
  rrf (CUJ87_11150): 5S ribosomal RNA [K01985]
  rplK (CUJ87_16030): large subunit ribosomal protein L11 [K02867]
  CUJ87_14530: 50S ribosomal protein L13 [K02871]
  CUJ87_15835: 50S ribosomal protein L17 [K02879]
  rplU (CUJ87_14965): large subunit ribosomal protein L21 [K02888]
  CUJ87_15945: 50S ribosomal protein L22 [K02890]
  CUJ87_15880: 50S ribosomal protein L30 [K02907]
  rpmE2 (CUJ87_07375): large subunit ribosomal protein L31 [K02909]
  rpmG (CUJ87_13560): large subunit ribosomal protein L33 [K02913]
  rpmH (CUJ87_17305): large subunit ribosomal protein L34 [K02914]
  CUJ87_15860: 50S ribosomal protein L36 [K02919]
  rpsR (CUJ87_07215): small subunit ribosomal protein S18 [K02963]
  rpsB (CUJ87_06300): small subunit ribosomal protein S2 [K02967]
  CUJ87_15990: 30S ribosomal protein S7 [K02992]
